L-proline degradation into L-glutamate in Candidatus Sodalis pierantonii str. SOPE

Class: Amino-acid degradation. Proteins placed by automatic annotation (unreviewed entries).

Sub-pathway: L-glutamate from L-proline
Step 2 of 2: L-glutamate gamma-semialdehyde dehydrogenase (EC 1.2.1.88); proline dehydrogenase (EC 1.5.5.2). Genes: putA (SOPEG_2583, W0HKC0)
  L-glutamate 5-semialdehyde + NAD(+) + H2O = L-glutamate + NADH + 2 H(+) [RHEA:30235]
  L-proline + a quinone = (S)-1-pyrroline-5-carboxylate + a quinol + H(+) [RHEA:23784]
